Pathway: Lipoic acid metabolism - Pseudotamlana carrageenivorans
KEGG pathway taj00785
Organism: Pseudotamlana carrageenivorans (Prokaryotes > Bacteria > Bacteroidota > Pseudotamlana)
The steps and any description are KEGG's general ones. This genome's genes are matched to them by orthology.
Class: Metabolism > Metabolism of cofactors and vitamins

## Pyruvate oxidation, pyruvate => acetyl-CoA (module M00307, complete in this genome)
1) Pyruvate + Thiamin diphosphate => 2-(alpha-Hydroxyethyl)thiamine diphosphate. Pyruvate + Thiamin diphosphate <=> 2-(alpha-Hydroxyethyl)thiamine diphosphate + CO2 (R00014, EC 1.2.4.1). Catalysed by pyruvate dehydrogenase E1 component subunit alpha: pdhA (C1A40_04085); pyruvate dehydrogenase E1 component subunit beta: C1A40_09470.
2) 2-(alpha-Hydroxyethyl)thiamine diphosphate + Enzyme N6-(lipoyl)lysine <=> [Dihydrolipoyllysine-residue acetyltransferase] S-acetyldihydrolipoyllysine + Thiamin diphosphate (R03270, EC 1.2.4.1). Catalysed by pyruvate dehydrogenase E1 component subunit alpha: pdhA; pyruvate dehydrogenase E1 component subunit beta: C1A40_09470.
3) [Dihydrolipoyllysine-residue acetyltransferase] S-acetyldihydrolipoyllysine => Acetyl-CoA + Enzyme N6-(dihydrolipoyl)lysine. Acetyl-CoA + Enzyme N6-(dihydrolipoyl)lysine <=> CoA + [Dihydrolipoyllysine-residue acetyltransferase] S-acetyldihydrolipoyllysine (R02569, EC 2.3.1.12). Catalysed by pyruvate dehydrogenase E2 component (dihydrolipoyllysine-residue acetyltransferase): C1A40_04080.
  Alternative to steps 1-3: Pyruvate => Acetyl-CoA. Pyruvate + CoA + NAD+ <=> Acetyl-CoA + CO2 + NADH + H+ (R00209, EC 1.2.1.104). Catalysed by pyruvate dehydrogenase E1 component subunit alpha: pdhA; pyruvate dehydrogenase E1 component subunit beta: C1A40_09470; dihydrolipoyl dehydrogenase: lpdA (C1A40_12335), lpdA (C1A40_16760); pyruvate dehydrogenase E2 component (dihydrolipoyllysine-residue acetyltransferase): C1A40_04080.
4) Enzyme N6-(dihydrolipoyl)lysine <=> Enzyme N6-(lipoyl)lysine. Enzyme N6-(dihydrolipoyl)lysine + NAD+ <=> Enzyme N6-(lipoyl)lysine + NADH + H+ (R07618, EC 1.8.1.4). Catalysed by dihydrolipoyl dehydrogenase: lpdA.

## Lipoic acid biosynthesis, plants and bacteria, octanoyl-ACP => dihydrolipoyl-E2/H (module M00881, complete in this genome)
1) Octanoyl-[acp] => [Lipoyl-carrier protein E2]-N6-octanoyl-L-lysine. Octanoyl-[acp] + Lipoyl-carrier protein E2 <=> [Lipoyl-carrier protein E2]-N6-octanoyl-L-lysine + Acyl-carrier protein (R12427, EC 2.3.1.181). Catalysed by lipoyl(octanoyl) transferase: C1A40_01810.
2) [Lipoyl-carrier protein E2]-N6-octanoyl-L-lysine => Enzyme N6-(dihydrolipoyl)lysine. [Lipoyl-carrier protein E2]-N6-octanoyl-L-lysine + [Fe-S] cluster scaffold protein carrying a [4Fe-4S]2+ cluster + 2 S-Adenosyl-L-methionine + 2 Reduced [2Fe-2S] ferredoxin + 8 H+ <=> Enzyme N6-(dihydrolipoyl)lysine + [Fe-S] cluster scaffold protein + 2 Hydrogen sulfide + 4 Fe2+ + 2 L-Methionine + 2 5'-Deoxyadenosine + 2 Oxidized [2Fe-2S] ferredoxin (R12423, EC 2.8.1.8). Catalysed by lipoyl synthase: lipA (C1A40_02500).
3) From the substrate of step 1: Octanoyl-[acp] => [Glycine cleavage system H]-N6-octanoyl-L-lysine. Octanoyl-[acp] + Glycine cleavage system H <=> [Glycine cleavage system H]-N6-octanoyl-L-lysine + Acyl-carrier protein (R12428, EC 2.3.1.181). Catalysed by lipoyl(octanoyl) transferase: C1A40_01810.
4) [Glycine cleavage system H]-N6-octanoyl-L-lysine => Dihydrolipoylprotein. [Glycine cleavage system H]-N6-octanoyl-L-lysine + [Fe-S] cluster scaffold protein carrying a [4Fe-4S]2+ cluster + 2 S-Adenosyl-L-methionine + 2 Reduced [2Fe-2S] ferredoxin + 8 H+ <=> Dihydrolipoylprotein + [Fe-S] cluster scaffold protein + 2 Hydrogen sulfide + 4 Fe2+ + 2 L-Methionine + 2 5'-Deoxyadenosine + 2 Oxidized [2Fe-2S] ferredoxin (R12424, EC 2.8.1.8). Catalysed by lipoyl synthase: lipA.

## Glycine cleavage system (module M00621, complete in this genome)
1) Glycine + Lipoylprotein <=> [Protein]-S8-aminomethyldihydrolipoyllysine + CO2 (R03425, EC 1.4.4.2). Catalysed by glycine cleavage system P protein (glycine dehydrogenase): gcvP (C1A40_04005).
2) [Protein]-S8-aminomethyldihydrolipoyllysine + Tetrahydrofolate <=> Dihydrolipoylprotein + 5,10-Methylenetetrahydrofolate + Ammonia (R04125, EC 2.1.2.10). Catalysed by glycine cleavage system T protein (aminomethyltransferase): gcvT (C1A40_15170).
3) Dihydrolipoylprotein <=> Lipoylprotein. Dihydrolipoylprotein + NAD+ <=> Lipoylprotein + NADH + H+ (R03815, EC 1.8.1.4). Catalysed by dihydrolipoyl dehydrogenase: lpdA.
4) From the substrate of step 2: Glycine + Tetrahydrofolate => Ammonia + 5,10-Methylenetetrahydrofolate. Glycine + Tetrahydrofolate + NAD+ <=> 5,10-Methylenetetrahydrofolate + Ammonia + CO2 + NADH + H+ (R01221, EC 1.4.1.27). Catalysed by glycine cleavage system P protein (glycine dehydrogenase): gcvP; dihydrolipoyl dehydrogenase: lpdA; glycine cleavage system T protein (aminomethyltransferase): gcvT; glycine cleavage system H protein: gcvH (C1A40_04940).

## Further reactions
  2-Oxoglutarate + Thiamin diphosphate => 3-Carboxy-1-hydroxypropyl-ThPP. 2-Oxoglutarate + Thiamin diphosphate <=> 3-Carboxy-1-hydroxypropyl-ThPP + CO2 (R00621, EC 1.2.4.2). Catalysed by 2-oxoglutarate dehydrogenase E1 component: C1A40_07935.
  3-Carboxy-1-hydroxypropyl-ThPP + Enzyme N6-(lipoyl)lysine <=> [Dihydrolipoyllysine-residue succinyltransferase] S-succinyldihydrolipoyllysine + Thiamin diphosphate (R03316, EC 1.2.4.2). Catalysed by 2-oxoglutarate dehydrogenase E1 component: C1A40_07935.
  Links Thiamin diphosphate + 3-Methyl-2-oxobutanoic acid and 2-Methyl-1-hydroxypropyl-ThPP. 3-Methyl-2-oxobutanoic acid + Thiamin diphosphate <=> 2-Methyl-1-hydroxypropyl-ThPP + CO2 (R07599, EC 1.2.4.4). Catalysed by 2-oxoisovalerate dehydrogenase E1 component: C1A40_15245.
  Links 2-Methyl-1-hydroxypropyl-ThPP + Enzyme N6-(lipoyl)lysine and Thiamin diphosphate + [Dihydrolipoyllysine-residue (2-methylpropanoyl)transferase] S-(2-methylpropanoyl)dihydrolipoyllysine. 2-Methyl-1-hydroxypropyl-ThPP + Enzyme N6-(lipoyl)lysine <=> [Dihydrolipoyllysine-residue (2-methylpropanoyl)transferase] S-(2-methylpropanoyl)dihydrolipoyllysine + Thiamin diphosphate (R07600, EC 1.2.4.4). Catalysed by 2-oxoisovalerate dehydrogenase E1 component: C1A40_15245.
  Links Thiamin diphosphate + 4-Methyl-2-oxopentanoate and 3-Methyl-1-hydroxybutyl-ThPP. 4-Methyl-2-oxopentanoate + Thiamin diphosphate <=> 3-Methyl-1-hydroxybutyl-ThPP + CO2 (R07601, EC 1.2.4.4). Catalysed by 2-oxoisovalerate dehydrogenase E1 component: C1A40_15245.
  Links 3-Methyl-1-hydroxybutyl-ThPP + Enzyme N6-(lipoyl)lysine and Thiamin diphosphate + [Dihydrolipoyllysine-residue (2-methylpropanoyl)transferase] S-(3-methylbutanoyl)dihydrolipoyllysine. 3-Methyl-1-hydroxybutyl-ThPP + Enzyme N6-(lipoyl)lysine <=> [Dihydrolipoyllysine-residue (2-methylpropanoyl)transferase] S-(3-methylbutanoyl)dihydrolipoyllysine + Thiamin diphosphate (R07602, EC 1.2.4.4). Catalysed by 2-oxoisovalerate dehydrogenase E1 component: C1A40_15245.
  Links Thiamin diphosphate + (S)-3-Methyl-2-oxopentanoic acid and 2-Methyl-1-hydroxybutyl-ThPP. (S)-3-Methyl-2-oxopentanoic acid + Thiamin diphosphate <=> 2-Methyl-1-hydroxybutyl-ThPP + CO2 (R07603, EC 1.2.4.4). Catalysed by 2-oxoisovalerate dehydrogenase E1 component: C1A40_15245.
  Links 2-Methyl-1-hydroxybutyl-ThPP + Enzyme N6-(lipoyl)lysine and Thiamin diphosphate + [Dihydrolipoyllysine-residue (2-methylpropanoyl)transferase] S-(2-methylbutanoyl)dihydrolipoyllysine. 2-Methyl-1-hydroxybutyl-ThPP + Enzyme N6-(lipoyl)lysine <=> [Dihydrolipoyllysine-residue (2-methylpropanoyl)transferase] S-(2-methylbutanoyl)dihydrolipoyllysine + Thiamin diphosphate (R07604, EC 1.2.4.4). Catalysed by 2-oxoisovalerate dehydrogenase E1 component: C1A40_15245.
  [Dihydrolipoyllysine-residue succinyltransferase] S-glutaryldihydrolipoyllysine => Enzyme N6-(dihydrolipoyl)lysine + Glutaryl-CoA. Glutaryl-CoA + Enzyme N6-(dihydrolipoyl)lysine <=> CoA + [Dihydrolipoyllysine-residue succinyltransferase] S-glutaryldihydrolipoyllysine (R02571, EC 2.3.1.61). Catalysed by 2-oxoglutarate dehydrogenase E2 component (dihydrolipoamide succinyltransferase): C1A40_01690, C1A40_07940.
  [Dihydrolipoyllysine-residue succinyltransferase] S-succinyldihydrolipoyllysine => Succinyl-CoA + Enzyme N6-(dihydrolipoyl)lysine. Succinyl-CoA + Enzyme N6-(dihydrolipoyl)lysine <=> CoA + [Dihydrolipoyllysine-residue succinyltransferase] S-succinyldihydrolipoyllysine (R02570, EC 2.3.1.61). Catalysed by 2-oxoglutarate dehydrogenase E2 component (dihydrolipoamide succinyltransferase): C1A40_01690, C1A40_07940.

## Modules complete in this genome
  Glycine cleavage system (M00621)
  Pyruvate oxidation, pyruvate => acetyl-CoA (M00307)
  Lipoic acid biosynthesis, plants and bacteria, octanoyl-ACP => dihydrolipoyl-E2/H (M00881)
